Glycine, serine, alanine, and threonine metabolism in Parabacteroides gordonii DSM 23371
Subsystem of AGORA2 Parabacteroides gordonii DSM 23371, a genome-scale metabolic model of Parabacteroides gordonii DSM 23371, version 2.01. It holds 20 reactions and 27 genes.
Reactions are grouped by the subsystem they have in other AGORA2 strains.

1. aspartate kinase, irreversible (ASPKi)
   L-aspartate + ATP => 4-Phospho-L-aspartate + ADP  (cytoplasm)
   Genes: g.207225.CDS.1318 or g.207225.CDS.3660 or g.207225.CDS.3622

2. aspartate-semialdehyde dehydrogenase (ASAD), EC 1.2.1.11
   L-Aspartate 4-semialdehyde + NADP+ + phosphate <=> 4-Phospho-L-aspartate + H+ + NADPH  (cytoplasm)
   Genes: g.207225.CDS.1739 or g.207225.CDS.1739

3. Choline sulfate sulfohydrolase (CHOLSH), EC 3.1.6.6
   Choline sulfate + H2O => Choline + H+ + sulfate  (cytoplasm)
   Genes: g.207225.CDS.1698 or g.207225.CDS.1942 or g.207225.CDS.4819

4. choline dehydrogenase (CHOLD), EC 1.1.1.-, 1.1.1.1
   Choline + NAD+ => betaine aldehyde + H+ + NADH  (cytoplasm)
   Genes: g.207225.CDS.1141 or g.207225.CDS.1620 or g.207225.CDS.1994

5. glycerate dehydrogenase (GLYD), EC 1.1.1.29
   H+ + 3-hydroxypyruvate + NADH <=> D-glycerate + NAD+  (cytoplasm)
   Genes: g.207225.CDS.1549 or g.207225.CDS.4855 or g.207225.CDS.4855 or g.207225.CDS.1549 or g.207225.CDS.1549 or g.207225.CDS.4855

6. Glycerate dehydrogenase (NADP) (GLYDy), EC 1.1.1.79, 1.1.1.81
   H+ + 3-hydroxypyruvate + NADPH <=> D-glycerate + NADP+  (cytoplasm)
   Genes: g.207225.CDS.1549 or g.207225.CDS.4855 or g.207225.CDS.4855 or g.207225.CDS.1549

7. homoserine dehydrogenase (NADH) (HSDx), EC 1.1.1.3
   L-homoserine + NAD+ <=> L-Aspartate 4-semialdehyde + H+ + NADH  (cytoplasm)
   Genes: g.207225.CDS.3660 or g.207225.CDS.3660

8. homoserine dehydrogenase (NADPH) (HSDy), EC 1.1.1.3
   L-homoserine + NADP+ <=> L-Aspartate 4-semialdehyde + H+ + NADPH  (cytoplasm)
   Genes: g.207225.CDS.3660 or g.207225.CDS.3660

9. 3-Phospho-D-glycerateNAD+ 2-oxidoreductase (PGCDr), EC 1.1.1.95
   3-Phospho-D-glycerate + NAD+ <=> 3-phosphonatooxypyruvate(3-) + H+ + NADH  (cytoplasm)
   Genes: g.207225.CDS.3337

10. Phosphoserine Transaminase (PSERT), EC 2.6.1.52
   3-phosphonatooxypyruvate(3-) + L-glutamate => 2-Oxoglutarate + O-Phospho-L-serine  (cytoplasm)
   Genes: g.207225.CDS.3700

11. Phosphoserine Phosphatase (L-Serine) (PSP_L), EC 3.1.3.3
   H2O + O-Phospho-L-serine => phosphate + L-serine  (cytoplasm)
   Genes: g.207225.CDS.983

12. Glycine Hydroxymethyltransferase, Reversible (GHMT2r), EC 2.1.2.1
   L-serine + 5,6,7,8-Tetrahydrofolate <=> Glycine + H2O + 5,10-Methylenetetrahydrofolate  (cytoplasm)
   Genes: g.207225.CDS.873

13. glycine-cleavage complex (GCCa), EC 1.4.4.2
   Glycine + H+ + Lipoylprotein => S-Aminomethyldihydrolipoylprotein + CO2  (cytoplasm)
   Genes: g.207225.CDS.3574

14. glycine cleavage complex (GCCb), EC 2.1.2.10
   S-Aminomethyldihydrolipoylprotein + 5,6,7,8-Tetrahydrofolate => Dihydrolipolprotein + 5,10-Methylenetetrahydrofolate + Ammonium  (cytoplasm)
   Genes: (g.207225.CDS.3538 and g.207225.CDS.1440) or g.207225.CDS.2429

15. glycine-cleavage complex (GCCc), EC 1.8.1.4
   Dihydrolipolprotein + NAD+ => H+ + Lipoylprotein + NADH  (cytoplasm)
   Genes: g.207225.CDS.1690 or (g.207225.CDS.1440 and g.207225.CDS.3574) or unknown genes and g.207225.CDS.1440)

16. glycine C-acetyltransferase (GLYAT), EC 2.3.1.29
   Acetyl-CoA + Glycine <=> L-2-amino-3-oxobutanoic acid + CoA  (cytoplasm)
   Genes: g.207225.CDS.5055 or g.207225.CDS.1232

17. Threonine Synthase (THRS), EC 4.2.3.1
   H2O + O-phosphonato-L-homoserine(2-) => phosphate + L-threonine  (cytoplasm)
   Genes: g.207225.CDS.3111

18. Threonine aldolase (THRAi)
   L-threonine => Acetaldehyde + Glycine  (cytoplasm)
   Genes: g.207225.CDS.4163

19. L-threonine dehydrogenase (THRD), EC 1.1.1.103
   NAD+ + L-threonine => L-2-amino-3-oxobutanoic acid + H+ + NADH  (cytoplasm)
   Genes: g.207225.CDS.5273 or g.207225.CDS.5273

20. L-Threonine Deaminase (THRD_L), EC 4.3.1.19
   L-threonine => 2-Oxobutanoate + Ammonium  (cytoplasm)
   Genes: g.207225.CDS.1210